Organism: Physcomitrium patens
Source: MapMan bin assignment (PLAZA 5.0)

Genes assigned to this bin (1):
- LOC112277239 (uncharacterized LOC112277239)

MapMan bin: Protein biosynthesis > organelle machinery > mitochondrial ribosome > large ribosomal subunit proteome > component mtRPL33
Identifier: 17.7.1.1.28
Parent bin: Protein biosynthesis > organelle machinery > mitochondrial ribosome > large ribosomal subunit proteome
